Pathway: C5-Branched dibasic acid metabolism - Pseudoalteromonas issachenkonii
KEGG pathway pia00660
Organism: Pseudoalteromonas issachenkonii (Prokaryotes > Bacteria > other Gammaproteobacteria > Pseudoalteromonas)
The steps and any description are KEGG's general ones. This genome's genes are matched to them by orthology.
Only part of this genome's gene assignments is listed here.
Class: Metabolism > Carbohydrate metabolism

## Reactions
  Pyruvate => (S)-2-Acetolactate. (S)-2-Acetolactate + CO2 <=> 2 Pyruvate (R00226, EC 2.2.1.6). Catalysed by acetolactate synthase II small subunit: PI2015_0252.
